# CD68
Organism: Bos taurus

Ligands in cell-cell communication lists:
- S100A8 (Protein S100-A8): listed by ConnectomeDB2025; inferred from the human pair; PMID 27312849
- S100A9 (Protein S100-A9): listed by ConnectomeDB2025; inferred from the human pair; PMID 27312849